# Coenzyme metabolism > iron-sulfur cluster assembly machinery > plastidial SUF system > transfer phase > scaffold protein (SUF-A)

Organism: Beta vulgaris subsp. vulgaris
Source: MapMan bin assignment (MapMan store resource 534)

Genes assigned to this bin (1):
- bv6_139130_pdzj

Identifier: 7.11.1.2.1
Parent bin: Coenzyme metabolism > iron-sulfur cluster assembly machinery > plastidial SUF system > transfer phase
